Organism: Arachis hypogaea. Proteins placed by automatic annotation (unreviewed entries).

Member: molybdopterin-synthase adenylyltransferase (EC 2.7.7.80); molybdopterin synthase sulfurtransferase (EC 2.8.1.11). Genes: MOCS3 (Ahy_A07g031254, A0A445C3C6)
  [molybdopterin-synthase sulfur-carrier protein]-C-terminal Gly-Gly + ATP + H(+) = [molybdopterin-synthase sulfur-carrier protein]-C-terminal Gly-Gly-AMP + diphosphate [RHEA:43616]
  [molybdopterin-synthase sulfur-carrier protein]-C-terminal Gly-Gly-AMP + S-sulfanyl-L-cysteinyl-[cysteine desulfurase] + AH2 = [molybdopterin-synthase sulfur-carrier protein]-C-terminal-Gly-aminoethanethioate + L-cysteinyl-[cysteine desulfurase] + A + AMP + 2 H(+) [RHEA:48612]
Member: molybdopterin synthase sulfurtransferase (EC 2.8.1.11); molybdopterin-synthase adenylyltransferase (EC 2.7.7.80). Genes: MOCS3 (Ahy_A07g031254, A0A445C3F4)
  [molybdopterin-synthase sulfur-carrier protein]-C-terminal Gly-Gly-AMP + S-sulfanyl-L-cysteinyl-[cysteine desulfurase] + AH2 = [molybdopterin-synthase sulfur-carrier protein]-C-terminal-Gly-aminoethanethioate + L-cysteinyl-[cysteine desulfurase] + A + AMP + 2 H(+) [RHEA:48612]
  [molybdopterin-synthase sulfur-carrier protein]-C-terminal Gly-Gly + ATP + H(+) = [molybdopterin-synthase sulfur-carrier protein]-C-terminal Gly-Gly-AMP + diphosphate [RHEA:43616]
Member: tRNA carboxymethyluridine synthase (EC 2.3.1.311). Genes: Ahy_A03g014015 (A0A445DWQ8)
  uridine(34) in tRNA + acetyl-CoA + S-adenosyl-L-methionine + H2O = 5-(carboxymethyl)uridine(34) in tRNA + 5'-deoxyadenosine + L-methionine + CoA + 2 H(+) [RHEA:61020]
Other members. Genes: Ahy_B10g105635 (A0A444X8K4), Ahy_B09g099604 (A0A444XUD1), Ahy_B07g086681 (A0A444YA95), Ahy_B06g080263 (A0A444YHH9), Ahy_B06g085347 (A0A444YU86), Ahy_A10g047552 (A0A445B2V2), Ahy_A09g041837 (A0A445BDX6), Ahy_A09g042772 (A0A445BGP9), Ahy_A07g036771 (A0A445CH11), Ahy_A06g026780 (A0A445CLM1), Ahy_A06g030211 (A0A445CVK0), Ahy_A02g005247 (A0A445E6I1), Ahy_A02g006125 (A0A445E926)

Pathway: 5-methoxycarbonylmethyl-2-thiouridine-tRNA biosynthesis (trna modification) in Arachis hypogaea.
